Ubiquinone biosynthesis in Actinobacillus indolicus

Class: Cofactor biosynthesis. Proteins placed by automatic annotation (unreviewed entries).

Member: 4-hydroxybenzoate polyprenyltransferase (EC 2.5.1.39). Genes: ubiA (EXH44_00765, A0A4P7CFW0)
  all-trans-octaprenyl diphosphate + 4-hydroxybenzoate = 4-hydroxy-3-(all-trans-octaprenyl)benzoate + diphosphate [RHEA:27782]
Member: 2-methoxy-6-polyprenyl-1,4-benzoquinol methylase (EC 2.1.1.201); demethylmenaquinone methyltransferase (EC 2.1.1.163). Genes: ubiE (EXH44_04110, A0A4P7CHE1)
  a 2-methoxy-6-(all-trans-polyprenyl)benzene-1,4-diol + S-adenosyl-L-methionine = a 5-methoxy-2-methyl-3-(all-trans-polyprenyl)benzene-1,4-diol + S-adenosyl-L-homocysteine + H(+) [RHEA:28286]
  a 2-demethylmenaquinol + S-adenosyl-L-methionine = a menaquinol + S-adenosyl-L-homocysteine + H(+) [RHEA:42640]
Member: 4-hydroxy-3-polyprenylbenzoate decarboxylase (EC 4.1.1.98). Genes: ubiD (EXH44_03915, A0A4P7CJP4)
  a 4-hydroxy-3-(all-trans-polyprenyl)benzoate + H(+) = a 2-(all-trans-polyprenyl)phenol + CO2 [RHEA:41680]
Member: 3-demethylubiquinol 3-O-methyltransferase (EC 2.1.1.64); 2-polyprenyl-6-hydroxyphenol methylase (EC 2.1.1.222). Genes: ubiG (EXH44_01350, A0A4P7CDQ1)
  a 3-demethylubiquinol + S-adenosyl-L-methionine = a ubiquinol + S-adenosyl-L-homocysteine + H(+) [RHEA:44380]
  a 3-(all-trans-polyprenyl)benzene-1,2-diol + S-adenosyl-L-methionine = a 2-methoxy-6-(all-trans-polyprenyl)phenol + S-adenosyl-L-homocysteine + H(+) [RHEA:31411]
Other members. Genes: ubiB (EXH44_04100, A0A4P7CEU0), EXH44_04760 (A0A4P7CF62), ubiJ (EXH44_04105, A0A4P7CHM1), ubiK (EXH44_07815, A0A4P7CJ68), EXH44_09645 (A0A4P7CKI0), ubiH (EXH44_09835, A0A4P7CMW2)
